Organism: Erigeron canadensis
Source: MapMan bin assignment (PLAZA 5.0)

Component DDP (3):
ECA248G0607, ECA233G2461, ECA248G2284

Component MSI3 (1):
ECA246G0532

MapMan bin: Chromatin organisation > nucleosome remodeling > ISWI chromatin remodeling complexes > ISWI-CDM complex
Identifier: 12.4.2.2
Parent bin: Chromatin organisation > nucleosome remodeling > ISWI chromatin remodeling complexes
Child terms with annotated genes: Chromatin organisation > nucleosome remodeling > ISWI chromatin remodeling complexes > ISWI-CDM complex > component DDP (3); Chromatin organisation > nucleosome remodeling > ISWI chromatin remodeling complexes > ISWI-CDM complex > component MSI3 (1)
